Organism: Amycolatopsis umgeniensis. Proteins placed by automatic annotation (unreviewed entries).

Member: anhydro-N-acetylmuramic acid kinase (EC 2.7.1.170). Genes: anmK (HDA45_001921, A0A841AZZ0)
  1,6-anhydro-N-acetyl-beta-muramate + ATP + H2O = N-acetyl-D-muramate 6-phosphate + ADP + H(+) [RHEA:24952]

Pathway: peptidoglycan recycling (cell wall biogenesis) in Amycolatopsis umgeniensis.
